Pentose phosphate pathway in Micromonospora rifamycinica DSM 44983
Subsystem of EMBL GEMs Micromonospora rifamycinica DSM 44983, a genome-scale metabolic model of Micromonospora rifamycinica DSM 44983. It holds 10 reactions and 11 genes.
The model file names no subsystems; reactions are grouped by the subsystem or pathway that their identifiers have in BiGG, VMH, KEGG or MetaCyc, so a group may be only a fragment of its pathway.

1. 2-dehydro-3-deoxy-phosphogluconate aldolase (EDA), EC 4.1.2.55
   2-Dehydro-3-deoxy-D-gluconate 6-phosphate -> Glyceraldehyde 3-phosphate + Pyruvate  (cytosol)
   Genes: WP_067308097.1

2. Transaldolase (TALA), EC 2.2.1.2
   Glyceraldehyde 3-phosphate + Sedoheptulose 7-phosphate <-> D-Erythrose 4-phosphate + D-Fructose 6-phosphate  (cytosol)
   Genes: WP_067304445.1

3. Transketolase (TKT2), EC 2.2.1.1
   D-Erythrose 4-phosphate + D-Xylulose 5-phosphate <-> D-Fructose 6-phosphate + Glyceraldehyde 3-phosphate  (cytosol)
   Genes: WP_067304362.1 or (WP_067307195.1 and WP_067307198.1)

4. Transketolase (TKT1), EC 2.2.1.1
   Alpha-D-Ribose 5-phosphate + D-Xylulose 5-phosphate <-> Glyceraldehyde 3-phosphate + Sedoheptulose 7-phosphate  (cytosol)
   Genes: WP_067304362.1 or (WP_067307195.1 and WP_067307198.1)

5. Glucose 6-phosphate dehydrogenase (G6PDH2r), EC 1.1.1.49
   D-Glucose 6-phosphate + Nicotinamide adenine dinucleotide phosphate <-> 6-phospho-D-glucono-1,5-lactone + H+ + Nicotinamide adenine dinucleotide phosphate - reduced  (cytosol)
   Genes: WP_084261146.1

6. 6-phosphogluconolactonase (PGL), EC 3.1.1.31
   6-phospho-D-glucono-1,5-lactone + H2O -> 6-Phospho-D-gluconate + H+  (cytosol)
   Genes: WP_067304451.1

7. Phosphogluconate dehydrogenase (GND), EC 1.1.1.44
   6-Phospho-D-gluconate + Nicotinamide adenine dinucleotide phosphate -> CO2 + Nicotinamide adenine dinucleotide phosphate - reduced + D-Ribulose 5-phosphate  (cytosol)
   Genes: WP_067300952.1 or WP_067307927.1

8. Ribulose 5-phosphate 3-epimerase (RPE), EC 5.1.3.1
   D-Ribulose 5-phosphate <-> D-Xylulose 5-phosphate  (cytosol)
   Genes: WP_067305107.1

9. Ribose-5-phosphate isomerase (RPI), EC 5.3.1.6
   Alpha-D-Ribose 5-phosphate <-> D-Ribulose 5-phosphate  (cytosol)
   Genes: WP_067310681.1

10. Glucose 6 phosphate isomerase (G6PI), EC 5.3.1.9
   D-Glucose 6-phosphate <-> Beta D glucose 6 phosphate  (cytosol)

Genes: WP_067308097.1, WP_084261146.1, WP_067300952.1, WP_067307927.1, WP_067304451.1, WP_067305107.1, WP_067310681.1, WP_067304445.1, WP_067304362.1, WP_067307195.1, WP_067307198.1